Organism: Crossiella CA-258035, genome GCF_030064675.1 (Actinomycetota); 4 of 4 orthologous groups of one pathway present.

- SerA, Phosphoglycerate dehydrogenase (COG0111; EC 1.1.1.95): N8J89_RS15800 (WP_283665102.1, 331 aa), N8J89_RS17765 (WP_283665470.1, 326 aa), N8J89_RS25870 (WP_283659607.1, 322 aa), N8J89_RS26765 (WP_283659772.1, 320 aa), N8J89_RS34375 (WP_283661113.1, 532 aa), N8J89_RS34440 (WP_283661125.1, 307 aa), N8J89_RS39330 (WP_283661932.1, 347 aa)
  (2R)-3-phosphoglycerate + NAD(+) = 3-phosphooxypyruvate + NADH + H(+)
- SerC, Phosphoserine aminotransferase (COG1932; EC 2.6.1.52): N8J89_RS02840 (WP_283662799.1, 378 aa)
  (1) O-phospho-L-serine + 2-oxoglutarate = 3-phosphooxypyruvate + L-glutamate. (2) 4-(phosphooxy)-L-threonine + 2-oxoglutarate = (R)-3-hydroxy-2-oxo-4-phosphooxybutanoate + L-glutamate
- SerB, Phosphoserine phosphatase (COG0560; EC 3.1.3.3): N8J89_RS01495 (WP_283666058.1, 284 aa), N8J89_RS29895 (WP_283666281.1, 267 aa), N8J89_RS35575 (WP_283661322.1, 411 aa), N8J89_RS39225 (WP_252483539.1, 298 aa)
  (1) O-phospho-L-serine + H2O = L-serine + phosphate. (2) O-phospho-D-serine + H2O = D-serine + phosphate
- GlyA, Glycine/serine hydroxymethyltransferase (COG0112; EC 2.1.2.1): N8J89_RS05960 (WP_283663348.1, 416 aa), N8J89_RS33430 (WP_283660966.1, 423 aa)
  (6R)-5,10-methylene-5,6,7,8-tetrahydrofolate + glycine + H2O = (6S)-5,6,7,8-tetrahydrofolate + L-serine

Pathway or system: Serine biosynthesis.
